FKBP1A
Organism: Homo sapiens
Modification: phosphorylation
Evidence: text mining, prediction, high-throughput screens or automatic expansion of pathway diagrams; not curated as such by hand; the effect may be indirect
Protein name: Peptidyl-prolyl cis-trans isomerase FKBP1A

Proteins and sites reported downstream:
NFATC1: Ser175 [Reactome; PMID 7523407, 8524402]; Ser176 [Reactome; PMID 7523407, 8524402]; Ser178 [Reactome; PMID 7523407, 8524402]; Ser179 [Reactome; PMID 7523407, 8524402]; Ser181 [Reactome; PMID 7523407, 8524402]; Ser233 [Reactome; PMID 7523407, 8524402]; Ser237 [Reactome; PMID 7523407, 8524402]; Ser241 [Reactome; PMID 7523407, 8524402]; Ser278 [Reactome; PMID 7523407, 8524402]; Ser286 [Reactome; PMID 7523407, 8524402]; Ser290 [Reactome; PMID 7523407, 8524402]
NFATC2: Ser171 [Reactome; PMID 7523407, 8524402]; Ser172 [Reactome; PMID 7523407, 8524402]; Ser174 [Reactome; PMID 7523407, 8524402]; Ser175 [Reactome; PMID 7523407, 8524402]; Ser177 [Reactome; PMID 7523407, 8524402]; Ser213 [Reactome; PMID 7523407, 8524402]; Ser217 [Reactome; PMID 7523407, 8524402]; Ser221 [Reactome; PMID 7523407, 8524402]; Ser268 [Reactome; PMID 7523407, 8524402]; Ser274 [Reactome; PMID 7523407, 8524402]; Ser276 [Reactome; PMID 7523407, 8524402]; Ser280 [Reactome; PMID 7523407, 8524402]; Ser326 [Reactome; PMID 7523407, 8524402]
NFATC3: Ser168 [Reactome; PMID 7523407, 8524402]; Ser169 [Reactome; PMID 7523407, 8524402]; Ser171 [Reactome; PMID 7523407, 8524402]; Ser172 [Reactome; PMID 7523407, 8524402]; Ser174 [Reactome; PMID 7523407, 8524402]; Ser236 [Reactome; PMID 7523407, 8524402]; Ser240 [Reactome; PMID 7523407, 8524402]; Ser244 [Reactome; PMID 7523407, 8524402]; Ser288 [Reactome; PMID 7523407, 8524402]; Ser296 [Reactome; PMID 7523407, 8524402]; Ser300 [Reactome; PMID 7523407, 8524402]; Ser344 [Reactome; PMID 7523407, 8524402]
SMAD2: Ser465 [NCI-PID; PMID 10615055, 10777621, 11163210, 11278251, 11583628, 12034739, 12151385, 12356868, 12429842, 12717440, 15356634, 9215638, 9335507, 9346908, 9463378, 9679059, 9865696]; Ser467 [NCI-PID; PMID 10615055, 10777621, 11163210, 11278251, 11583628, 12034739, 12151385, 12356868, 12429842, 12717440, 15356634, 9215638, 9335507, 9346908, 9463378, 9679059, 9865696]
SMAD3: Ser423 [NCI-PID; PMID 10615055, 10777621, 11163210, 11278251, 11583628, 12034739, 12151385, 12356868, 12429842, 12717440, 15356634, 9215638, 9335507, 9346908, 9463378, 9679059, 9865696]; Ser425 [NCI-PID; PMID 10615055, 10777621, 11163210, 11278251, 11583628, 12034739, 12151385, 12356868, 12429842, 12717440, 15356634, 9215638, 9335507, 9346908, 9463378, 9679059, 9865696]